# Solute transport > primary active transport > ABC superfamily > ABC1 family

Organism: Triticum aestivum
Source: MapMan bin assignment (PLAZA 5.0)

Solute transport > primary active transport > ABC superfamily > ABC1 family > subfamily ABCB transporter (99):
LOC101290581, LOC123039876, LOC123039877, LOC123041547, LOC123043078, LOC123043187, LOC123045408, LOC123045653, LOC123047168, LOC123048160, LOC123048161, LOC123049525, LOC123051079, LOC123053241, LOC123053525, LOC123054975, LOC123058483, LOC123060448, LOC123061790, LOC123061797, LOC123061800, LOC123061801, LOC123062023, LOC123062645, LOC123063012,
LOC123063740, LOC123065559, LOC123065813, LOC123068988, LOC123070472, LOC123070475, LOC123070476, LOC123070727, LOC123071468, LOC123071904, LOC123078890, LOC123078897, LOC123078898, LOC123078900, LOC123079134, LOC123079804, LOC123080222, LOC123081050, LOC123084701, LOC123085486, LOC123085773, LOC123087852, LOC123089276, LOC123092231, LOC123092558,
LOC123097569, LOC123097862, LOC123098677, LOC123105060, LOC123105061, LOC123108292, LOC123110864, LOC123113360, LOC123116989, LOC123122871, LOC123125563, LOC123127207, LOC123128053, LOC123133819, LOC123136510, LOC123136805, LOC123137835, LOC123143369, LOC123143792, LOC123144002, LOC123144291, LOC123145147, LOC123147382, LOC123148233, LOC123154289,
LOC123157259, LOC123157967, LOC123157969, LOC123164432, LOC123165510, LOC123168880, LOC123171109, LOC123171111, LOC123180349, LOC123182874, LOC123184170, LOC123185628, LOC123186868, LOC123187007, LOC123189417, LOC123190482, LOC123190826, LOC542790, TraesCS2A03G0021200, TraesCS2A03G0736200, TraesCS3B03G1517100, TraesCS6B03G0366500, TraesCS7A03G0748800, TraesCS7B03G0576400

Solute transport > primary active transport > ABC superfamily > ABC1 family > subfamily ABCC transporter (85):
LOC100037605 LOC123041871 LOC123043350 LOC123043856 LOC123046664 LOC123046666 LOC123048410 LOC123049839 LOC123051199 LOC123051202 LOC123051729 LOC123054530 LOC123054531 LOC123054603 LOC123060489 LOC123060539 LOC123060732 LOC123062582 LOC123062822 LOC123068687 LOC123069037 LOC123069100 LOC123071399 LOC123071664 LOC123077560
LOC123077617 LOC123080011 LOC123085027 LOC123091218 LOC123093031 LOC123093748 LOC123098315 LOC123098982 LOC123105602 LOC123105920 LOC123123425 LOC123137793 LOC123140639 LOC123148002 LOC123148481 LOC123148482 LOC123150177 LOC123150178 LOC123150179 LOC123153056 LOC123154115 LOC123154925 LOC123155549 LOC123155550 LOC123155642
LOC123155875 LOC123155927 LOC123157943 LOC123160144 LOC123160241 LOC123161404 LOC123161408 LOC123163987 LOC123164011 LOC123165727 LOC123167041 LOC123168024 LOC123168255 LOC123169261 LOC123169628 LOC123169633 LOC123169635 LOC123170290 LOC123172830 LOC123182448 LOC123184450 LOC123184464 LOC123187175 LOC123190378 LOC123190379
LOC123190459 LOC542957 LOC543354 TraesCS2A03G0263100 TraesCS4D03G0167000 TraesCS7B03G0040800 TraesCS7B03G0041000 TraesCS7B03G0042800 TraesCS7D03G0259800 TraesCS7D03G0260000

Solute transport > primary active transport > ABC superfamily > ABC1 family > subfamily ABCD transporter (10):
- LOC123060692 (ABC transporter D family member 2, chloroplastic)
- LOC123077723 (ABC transporter D family member 2, chloroplastic)
- LOC123179893 (ABC transporter D family member 1)
- TraesCS3A03G1216600
- LOC123061782 (ABC transporter D family member 1)
- LOC123070454 (ABC transporter D family member 1)
- LOC123080924 (ABC transporter D family member 1)
- LOC123103846 (ABC transporter D family member 1)
- LOC123078866 (ABC transporter D family member 1-like)
- LOC123069201 (ABC transporter D family member 2, chloroplastic)

Identifier: 24.1.3.1
Parent bin: Solute transport > primary active transport > ABC superfamily
Child terms with annotated genes: Solute transport > primary active transport > ABC superfamily > ABC1 family > subfamily ABCB transporter (99); Solute transport > primary active transport > ABC superfamily > ABC1 family > subfamily ABCC transporter (85); Solute transport > primary active transport > ABC superfamily > ABC1 family > subfamily ABCD transporter (10)
